Organism: Elaeis guineensis
Source: MapMan bin assignment (PLAZA 5.0)

Genes assigned to this bin (19):
p5.00_sc00135_p0009, p5.00_sc00092_p0043, p5.00_sc00022_p0083, p5.00_sc00269_p0011, p5.00_sc00211_p0011, p5.00_sc00002_p0302, p5.00_sc00068_p0105, p5.00_sc00016_p0189, p5.00_sc00059_p0046, p5.00_sc00070_p0026, p5.00_sc00005_p0304, p5.00_sc00032_p0032, p5.00_sc00001_p0148, p5.00_sc00026_p0039, p5.00_sc00025_p0064, p5.00_sc00059_p0045, p5.00_sc00033_p0169, p5.00_sc00020_p0122, p5.00_sc00009_p0080

MapMan bin: Cytoskeleton organisation > microtubular network > Kinesin microtubule-based motor protein activities > motor protein (Kinesin-14)
Identifier: 20.1.3.12
Parent bin: Cytoskeleton organisation > microtubular network > Kinesin microtubule-based motor protein activities
